MapMan bin: Cytoskeleton organisation > microfilament network > myosin microfilament-based motor protein activities > class XI myosin
Species: Physcomitrium patens
Database: MapMan bin assignment (PLAZA 5.0)
Identifier: 20.2.4.1
Parent bin: Cytoskeleton organisation > microfilament network > myosin microfilament-based motor protein activities

Genes assigned to this bin (2):
- LOC112286931 (myosin-9)
- LOC112292677 (myosin-11)
